Amino sugar and nucleotide sugar metabolism - Neisseria chenwenguii
KEGG pathway nei00520
Organism: Neisseria chenwenguii (Prokaryotes > Bacteria > Betaproteobacteria > Neisseria)
Derived from the reference map by orthology, which does not show that the pathway is active here.
Class: Metabolism > Glycan biosynthesis and metabolism

UDP-MurNAc biosynthesis, Fru-6P => UDP-MurNAc (module M00995, complete in this genome)
(1) D-Fructose 6-phosphate => D-Glucosamine 6-phosphate. L-Glutamine + D-Fructose 6-phosphate <=> L-Glutamate + D-Glucosamine 6-phosphate (R00768, EC 2.6.1.16). Catalysed by glutamine---fructose-6-phosphate transaminase (isomerizing): glmS (BG910_05770).
(2) D-Glucosamine 6-phosphate <=> alpha-D-Glucosamine 1-phosphate. alpha-D-Glucosamine 1-phosphate <=> D-Glucosamine 6-phosphate (R02060, EC 5.4.2.10). Catalysed by phosphoglucosamine mutase: BG910_09060.
(3) alpha-D-Glucosamine 1-phosphate => N-Acetyl-alpha-D-glucosamine 1-phosphate. Acetyl-CoA + alpha-D-Glucosamine 1-phosphate <=> CoA + N-Acetyl-alpha-D-glucosamine 1-phosphate (R05332, EC 2.3.1.157). Catalysed by bifunctional UDP-N-acetylglucosamine pyrophosphorylase / glucosamine-1-phosphate N-acetyltransferase: glmU (BG910_05765).
(4) N-Acetyl-alpha-D-glucosamine 1-phosphate => UDP-N-acetyl-alpha-D-glucosamine. UTP + N-Acetyl-alpha-D-glucosamine 1-phosphate <=> Diphosphate + UDP-N-acetyl-alpha-D-glucosamine (R00416, EC 2.7.7.23). Catalysed by bifunctional UDP-N-acetylglucosamine pyrophosphorylase / glucosamine-1-phosphate N-acetyltransferase: glmU.
(5) UDP-N-acetyl-alpha-D-glucosamine => UDP-N-acetyl-3-(1-carboxyvinyl)-D-glucosamine. Phosphoenolpyruvate + UDP-N-acetyl-alpha-D-glucosamine <=> UDP-N-acetyl-3-(1-carboxyvinyl)-D-glucosamine + Orthophosphate (R00660, EC 2.5.1.7). Catalysed by UDP-N-acetylglucosamine 1-carboxyvinyltransferase: murA (BG910_05730).
(6) UDP-N-acetyl-3-(1-carboxyvinyl)-D-glucosamine => UDP-N-acetylmuramate. UDP-N-acetylmuramate + NAD+ <=> UDP-N-acetyl-3-(1-carboxyvinyl)-D-glucosamine + NADH + H+ (R03191, EC 1.3.1.98). Catalysed by UDP-N-acetylmuramate dehydrogenase: BG910_01110. Alternatively: UDP-N-acetylmuramate + NADP+ <=> UDP-N-acetyl-3-(1-carboxyvinyl)-D-glucosamine + NADPH + H+ (R03192, EC 1.3.1.98). Catalysed by UDP-N-acetylmuramate dehydrogenase: BG910_01110.

UDP-MurNAc biosynthesis, anhMurNAc => UDP-MurNAc (module M00996, complete in this genome)
(1) 1,6-Anhydro-N-acetyl-beta-muramate => N-Acetylmuramic acid 6-phosphate. ATP + 1,6-Anhydro-N-acetyl-beta-muramate + H2O <=> ADP + N-Acetylmuramic acid 6-phosphate (R12755, EC 2.7.1.170). Catalysed by anhydro-N-acetylmuramic acid kinase: BG910_06810.
(2) N-Acetylmuramic acid 6-phosphate => N-Acetylmuramate. N-Acetylmuramic acid 6-phosphate + H2O <=> N-Acetylmuramate + Orthophosphate (R11785, EC 3.1.3.105). Catalysed by N-acetyl-D-muramate 6-phosphate phosphatase: BG910_02875.
(3) N-Acetylmuramate => N-Acetylmuramic acid alpha-1-phosphate. N-Acetylmuramate + ATP <=> N-Acetylmuramic acid alpha-1-phosphate + ADP (R11024, EC 2.7.1.221). Catalysed by N-acetylmuramate 1-kinase: BG910_06720.
(4) N-Acetylmuramic acid alpha-1-phosphate => UDP-N-acetylmuramate. N-Acetylmuramic acid alpha-1-phosphate + UTP <=> UDP-N-acetylmuramate + Diphosphate (R11025, EC 2.7.7.99). Catalysed by N-acetyl-alpha-D-muramate 1-phosphate uridylyltransferase: BG910_03740.

UDP-Glc biosynthesis, Glc => UDP-Glc (module M00549, complete in this genome)
(1) alpha-D-Glucose => alpha-D-Glucose 6-phosphate. ATP + alpha-D-Glucose <=> ADP + alpha-D-Glucose 6-phosphate (R01786, EC 2.7.1.2). Catalysed by glucokinase: BG910_00955.
(2) alpha-D-Glucose 6-phosphate <=> D-Glucose 1-phosphate. D-Glucose 1-phosphate <=> alpha-D-Glucose 6-phosphate (R00959, EC 5.4.2.2). Catalysed by phosphomannomutase / phosphoglucomutase: BG910_02290.
(3) D-Glucose 1-phosphate <=> UDP-glucose. UTP + D-Glucose 1-phosphate <=> Diphosphate + UDP-glucose (R00289, EC 2.7.7.9). Catalysed by UTP--glucose-1-phosphate uridylyltransferase: galU (BG910_08785).

UDP-Gal biosynthesis, Gal => UDP-Gal (module M00554, complete in this genome)
(1) alpha-D-Galactose => alpha-D-Galactose 1-phosphate. ATP + alpha-D-Galactose <=> ADP + alpha-D-Galactose 1-phosphate (R01092, EC 2.7.1.6). Catalysed by galactokinase: BG910_02735.
(2) alpha-D-Galactose 1-phosphate <=> UDP-alpha-D-galactose. UDP-glucose + alpha-D-Galactose 1-phosphate <=> D-Glucose 1-phosphate + UDP-alpha-D-galactose (R00955, EC 2.7.7.12). Catalysed by UDPglucose--hexose-1-phosphate uridylyltransferase: galT (BG910_02740).

Further reactions
  D-Mannose 6-phosphate <=> D-Mannose 1-phosphate (R01818, EC 5.4.2.8). Catalysed by phosphomannomutase / phosphoglucomutase: BG910_02290.
  UDP-glucose <=> UDP-alpha-D-galactose (R00291, EC 5.1.3.2). Catalysed by UDP-glucose 4-epimerase: galE (BG910_02745).
  N-Acetyl-D-glucosamine => N-Acetyl-alpha-D-glucosamine 1-phosphate. N-Acetyl-D-glucosamine + ATP <=> N-Acetyl-alpha-D-glucosamine 1-phosphate + ADP (R08968, EC 2.7.1.162, 2.7.1.-). Catalysed by N-acetylmuramate 1-kinase: BG910_06720.
  Chitobiose => N-Acetyl-D-glucosamine. Chitobiose + H2O <=> 2 N-Acetyl-D-glucosamine (R00022, EC 3.2.1.52). Catalysed by beta-N-acetylhexosaminidase: BG910_08525; hexosaminidase: BG910_08425.
  alpha-D-Glucose 6-phosphate <=> beta-D-Fructose 6-phosphate (R02740, EC 5.3.1.9). Catalysed by glucose-6-phosphate isomerase: BG910_00945, BG910_07015.
  alpha-D-Glucose 6-phosphate <=> D-Fructose 6-phosphate (R13199, EC 5.3.1.9). Catalysed by glucose-6-phosphate isomerase: BG910_00945, BG910_07015.
  D-Mannose => D-Mannose 6-phosphate. Protein N(pi)-phospho-L-histidine + D-Mannose <=> Protein histidine + D-Mannose 6-phosphate (R02630, EC 2.7.1.191). Catalysed by mannose PTS system EIIA component: BG910_03950.
  D-Fructose => D-Fructose 6-phosphate. ATP + D-Fructose <=> ADP + D-Fructose 6-phosphate (R00760, EC 2.7.1.4). Catalysed by fructokinase: BG910_09340.

Other genes on the map
  BG910_02995: UDP-N-acetyl-D-glucosamine dehydrogenase [K13015; EC 1.1.1.136]
  BG910_03000: oxidoreductase [K13020; EC 1.1.1.335]
  BG910_03015: aminotransferase DegT [K13017; EC 2.6.1.98]
  BG910_03010: N-acetyltransferase [K13018; EC 2.3.1.201]

Modules complete in this genome
  UDP-Glc biosynthesis, Glc => UDP-Glc (M00549)
  UDP-Gal biosynthesis, Gal => UDP-Gal (M00554)
  UDP-GlcNAc biosynthesis, prokaryotes, Fru-6P => UDP-GlcNAc (M00909)
  UDP-MurNAc biosynthesis, Fru-6P => UDP-MurNAc (M00995)
  UDP-MurNAc biosynthesis, anhMurNAc => UDP-MurNAc (M00996)
